Pathway: Protein export - Nocardiopsis eucommiae
KEGG pathway nec03060
Organism: Nocardiopsis eucommiae (Prokaryotes > Bacteria > Actinomycetota > Nocardiopsis)
Genes are placed on KEGG's reference pathway by orthology. The organism may not use every step.
Class: Genetic Information Processing > Folding, sorting and degradation

[Genes]
  secE (KGD82_24005): preprotein translocase subunit SecE [K03073]
  secG (KGD82_09580): preprotein translocase subunit SecG [K03075]
  secD (KGD82_03185): protein translocase subunit SecD [K12257]
  yajC (KGD82_18750): preprotein translocase subunit YajC [K03210]
  yidC (KGD82_27275): membrane protein insertase YidC [K03217]
  yidC (KGD82_01555): membrane protein insertase YidC [K03217]
  secA (KGD82_04810): preprotein translocase subunit SecA [K03070; EC 7.4.2.8]
  secA2 (KGD82_05480): accessory Sec system translocase SecA2 [K03070; EC 7.4.2.8]
  ffh (KGD82_22180): signal recognition particle protein [K03106; EC 3.6.5.4]
  KGD82_24825: ArsA family ATPase [K01551; EC 7.3.2.7, 7.3.-.-]
  KGD82_03160: Sec-independent protein translocase subunit TatB [K03117]
  tatC (KGD82_15970): twin-arginine translocase subunit TatC [K03118]
  lspA (KGD82_18420): signal peptidase II [K03101; EC 3.4.23.36]
